Siroheme biosynthesis in Marinibacterium profundimaris

Class: Porphyrin-containing compound metabolism. Proteins placed by automatic annotation (unreviewed entries).

Sub-pathway: sirohydrochlorin from precorrin-2
Step 1 of 1: precorrin-2 dehydrogenase (EC 1.3.1.76). Genes: ATO3_21210 (A0A225NDD4), ATO3_04155 (A0A225NTC9)
  precorrin-2 + NAD(+) = sirohydrochlorin + NADH + 2 H(+) [RHEA:15613]

Not placed at a step:
Other members. Genes: ATO3_14785 (A0A225NGY9)
